Organism: Setaria italica
Source: MapMan bin assignment (PLAZA 5.0)

Genes assigned to this bin (1):
- Seita.4G193100

MapMan bin: RNA processing > pre-mRNA splicing > U2-type-intron-specific major spliceosome > U5 small nuclear ribonucleoprotein particle (snRNP) > protein factor (snRNP40/U5-40kDa)
Identifier: 16.2.1.4.3
Parent bin: RNA processing > pre-mRNA splicing > U2-type-intron-specific major spliceosome > U5 small nuclear ribonucleoprotein particle (snRNP)
